L-arginine degradation via ADI pathway in Enterococcus pallens ATCC BAA-351

Class: Amino-acid degradation. Proteins placed by automatic annotation (unreviewed entries).

Sub-pathway: carbamoyl phosphate from L-arginine
Step 1 of 2: arginine deiminase (EC 3.5.3.6). Genes: arcA (UAU_02423, R2QBA6)
  L-arginine + H2O = L-citrulline + NH4(+) [RHEA:19597]
